L-proline degradation into L-glutamate in Streptomyces lincolnensis

Class: Amino-acid degradation. Proteins placed by automatic annotation (unreviewed entries).

Sub-pathway: L-glutamate from L-proline
Step 1 of 2: proline dehydrogenase (EC 1.5.5.2). Genes: SLINC_5956 (A0A1B1MHU8)
  L-proline + a quinone = (S)-1-pyrroline-5-carboxylate + a quinol + H(+) [RHEA:23784]
Step 2 of 2: L-glutamate gamma-semialdehyde dehydrogenase (EC 1.2.1.88). Genes: SLINC_5957 (A0A1B1MHW5)
  L-glutamate 5-semialdehyde + NAD(+) + H2O = L-glutamate + NADH + 2 H(+) [RHEA:30235]
